Amino acid metabolism > degradation > gamma-aminobutyrate (GABA) > gamma-hydroxybutyrate formation
Ananas comosus, MapMan bin assignment (PLAZA 5.0)

Identifier: 4.2.2.3
Parent bin: Amino acid metabolism > degradation > gamma-aminobutyrate (GABA)
Child terms with annotated genes: Amino acid metabolism > degradation > gamma-aminobutyrate (GABA) > gamma-hydroxybutyrate formation > bifunctional gamma-hydroxybutyrate dehydrogenase and glyoxylate reductase (2)

Amino acid metabolism > degradation > gamma-aminobutyrate (GABA) > gamma-hydroxybutyrate formation > bifunctional gamma-hydroxybutyrate dehydrogenase and glyoxylate reductase (2):
LOC109722606 LOC109723212
